Organism: Formosa sediminum PS13, genome GCF_007197735.1 (Bacteroidota); 2 of 18 orthologous groups of one pathway present.

- VirB4, Type IV secretion system ATPase VirB4 (COG3451): FNB79_RS15235 (WP_143382176.1, 800 aa)
- VirD4, Type IV secretion/DNA transfer system ATPase VirD4/TraG/TraD (COG3505): FNB79_RS15370 (WP_143382200.1, 527 aa)
Not found in this genome: VirB1 (COG6031), VirB2 (COG3838), VirB3 (COG3702), VirB5 (COG6032), VirB6 (COG3704), VirB7 (COG6033), VirB8 (COG3736), VirB9 (COG3504), VirB10 (COG2948), VirB11 (COG0630), VirD2 (COG3843), VirJ (COG3946), TraF (COG4959), TrbD (COG5268), TrbF (COG3701), TrbL (COG3846)

Pathway or system: Type IV secretion system.
